Pathway: Taurine and hypotaurine metabolism - Vibrio aestuarianus 08_114_4T3
KEGG pathway vaes00430
Organism: Vibrio aestuarianus 08_114_4T3 (Prokaryotes > Bacteria > other Gammaproteobacteria > Vibrionales)
Derived from the reference map by orthology, which does not show that the pathway is active here.
Only part of this genome's gene assignments is listed here.
Class: Metabolism > Metabolism of other amino acids

Reactions
- Acetyl-CoA <=> Acetyl phosphate. Acetyl-CoA + Orthophosphate <=> CoA + Acetyl phosphate (R00230, EC 2.3.1.8). Catalysed by phosphate acetyltransferase: pta (MCL31_12475).
